# Lysine biosynthesis - Dactylosporangium sp. AC04546
KEGG pathway dact00300
Organism: Dactylosporangium sp. AC04546 (Prokaryotes > Bacteria > Actinomycetota > Dactylosporangium)
Genes are placed on KEGG's reference pathway by orthology. The organism may not use every step.
Only part of this genome's gene assignments is listed here.
Class: Metabolism > Amino acid metabolism

[Lysine biosynthesis, succinyl-DAP pathway, aspartate => lysine (module M00016, complete in this genome)]
Step 1: L-Aspartate => 4-Phospho-L-aspartate. Reaction R00480.
Step 2: 4-Phospho-L-aspartate => L-Aspartate 4-semialdehyde. Reaction R02291.
Step 3: L-Aspartate 4-semialdehyde => (2S,4S)-4-Hydroxy-2,3,4,5-tetrahydrodipicolinate. L-Aspartate 4-semialdehyde + Pyruvate <=> (2S,4S)-4-Hydroxy-2,3,4,5-tetrahydrodipicolinate + H2O (R10147, EC 4.3.3.7). Catalysed by 4-hydroxy-tetrahydrodipicolinate synthase: KZZ52_21220.
Step 4: (2S,4S)-4-Hydroxy-2,3,4,5-tetrahydrodipicolinate => 2,3,4,5-Tetrahydrodipicolinate. 2,3,4,5-Tetrahydrodipicolinate + NAD+ + H2O <=> (2S,4S)-4-Hydroxy-2,3,4,5-tetrahydrodipicolinate + NADH + H+ (R04198, EC 1.17.1.8). Catalysed by 4-hydroxy-tetrahydrodipicolinate reductase: dapB (KZZ52_07960). Alternatively: 2,3,4,5-Tetrahydrodipicolinate + NADP+ + H2O <=> (2S,4S)-4-Hydroxy-2,3,4,5-tetrahydrodipicolinate + NADPH + H+ (R04199, EC 1.17.1.8). Catalysed by 4-hydroxy-tetrahydrodipicolinate reductase: dapB.
Step 5: 2,3,4,5-Tetrahydrodipicolinate => N-Succinyl-2-L-amino-6-oxoheptanedioate. Succinyl-CoA + 2,3,4,5-Tetrahydrodipicolinate + H2O <=> CoA + N-Succinyl-2-L-amino-6-oxoheptanedioate (R04365, EC 2.3.1.117). Catalysed by 2,3,4,5-tetrahydropyridine-2,6-dicarboxylate N-succinyltransferase: dapD (KZZ52_05310).
Step 6: N-Succinyl-2-L-amino-6-oxoheptanedioate <=> N-Succinyl-LL-2,6-diaminoheptanedioate. Reaction R04475.
Step 7: N-Succinyl-LL-2,6-diaminoheptanedioate => LL-2,6-Diaminoheptanedioate. Reaction R02734.
Step 8: LL-2,6-Diaminoheptanedioate <=> meso-2,6-Diaminoheptanedioate (R02735, EC 5.1.1.7). Catalysed by diaminopimelate epimerase: dapF (KZZ52_08245).
Step 9: meso-2,6-Diaminoheptanedioate => L-Lysine. Reaction R00451.

[Further reactions]
- UDP-N-acetylmuramoyl-L-alanyl-gamma-D-glutamyl-meso-2,6-diaminopimelate => UDP-N-acetylmuramoyl-L-alanyl-D-glutamyl-6-carboxy-L-lysyl-D-alanyl-D-alanine. ATP + UDP-N-acetylmuramoyl-L-alanyl-gamma-D-glutamyl-meso-2,6-diaminopimelate + D-Alanyl-D-alanine <=> ADP + Orthophosphate + UDP-N-acetylmuramoyl-L-alanyl-D-glutamyl-6-carboxy-L-lysyl-D-alanyl-D-alanine (R04617, EC 6.3.2.10). Catalysed by UDP-N-acetylmuramoyl-tripeptide--D-alanyl-D-alanine ligase: murF (KZZ52_50575).

[Modules complete in this genome]
- Lysine biosynthesis, succinyl-DAP pathway, aspartate => lysine (M00016)
